Acetyl-CoA biosynthesis in Segatella maculosa OT 289

Class: Metabolic intermediate biosynthesis. Proteins placed by automatic annotation (unreviewed entries).

Sub-pathway: acetyl-CoA from acetate
Step 1 of 2: acetate kinase (EC 2.7.2.1). Genes: ackA (HMPREF9944_00853, H1HL09)
  acetate + ATP = acetyl phosphate + ADP [RHEA:11352]
